# Protein biosynthesis > translation initiation > Pre-Initiation Complex (PIC) module > eIF2 Met-tRNA binding factor activity > eIF2-alpha kinase co-activator (ILITHYIA/GCN1)

Organism: Lactuca sativa
Source: MapMan bin assignment (PLAZA 5.0)

Genes assigned to this bin (2):
- Lsat_1_v5_gn_9_45981
- Lsat_1_v5_gn_8_52980

Identifier: 17.4.1.2.6
Parent bin: Protein biosynthesis > translation initiation > Pre-Initiation Complex (PIC) module > eIF2 Met-tRNA binding factor activity
